A KEGG organism pathway
Organism: Vreelandella titanicae (Prokaryotes > Bacteria > other Gammaproteobacteria > Vreelandella)
Genes are placed on KEGG's reference pathway by orthology. The organism may not use every step.
Only part of this genome's gene assignments is listed here.

Reactions:
- alpha-Aminopropiononitrile => Alanine. alpha-Aminopropiononitrile + 2 H2O <=> Alanine + Ammonia (R03542, EC 3.5.5.1). Catalysed by nitrilase: HZS52_07260.
- gamma-Amino-gamma-cyanobutanoate => Glutamate. gamma-Amino-gamma-cyanobutanoate + 2 H2O <=> Glutamate + Ammonia (R01887, EC 3.5.5.1). Catalysed by nitrilase: HZS52_07260.
- L-Asparagine => L-Aspartate. L-Asparagine + H2O <=> L-Aspartate + Ammonia (R00485, EC 3.5.1.1). Catalysed by L-asparaginase: HZS52_07880, HZS52_10925, HZS52_15950; L-asparaginase / beta-aspartyl-peptidase: HZS52_06740.
- 3-Cyano-L-alanine => gamma-Glutamyl-beta-cyanoalanine. 3-Cyano-L-alanine + L-Glutamate <=> gamma-Glutamyl-beta-cyanoalanine + H2O (R03970, EC 2.3.2.2). Catalysed by gamma-glutamyltranspeptidase / glutathione hydrolase: ggt (HZS52_15890), HZS52_23085.
- 3-Aminopropiononitrile => gamma-Glutamyl-beta-aminopropiononitrile. 3-Aminopropiononitrile + L-Glutamate <=> gamma-Glutamyl-beta-aminopropiononitrile + H2O (R03971, EC 2.3.2.2). Catalysed by gamma-glutamyltranspeptidase / glutathione hydrolase: ggt, HZS52_23085.
- Glycine <=> L-Serine. 5,10-Methylenetetrahydrofolate + Glycine + H2O <=> Tetrahydrofolate + L-Serine (R00945, EC 2.1.2.1). Catalysed by glycine hydroxymethyltransferase: HZS52_07175, HZS52_21120.

Name of this pathway: Cyanoamino acid metabolism - Vreelandella titanicae
KEGG pathway htt00460
Class: Metabolism > Metabolism of other amino acids
